A KEGG organism pathway
Organism: Equus caballus (horse) (Eukaryotes > Animals > Mammals > Perissodactyla)
Genes are placed on KEGG's reference pathway by orthology. The organism may not use every step.

[Interactions and regulation (reference wiring, genes placed by orthology)]
- Key: -> activation, -| inhibition, => induced expression, =| repressed expression, --- binding, -+- dissociation, ..> indirect effect, -/- lost interaction, ... state change.
- VWF group (VWF, THBS1, COMP, THBS2, THBS3, THBS4, LAMC1, LAMB1, LAMA1, LAMA2, FN1, COL1A1, COL1A2, COL2A1, COL4A3, COL4A5, COL4A6, COL4A4, COL4A1, COL4A2, COL6A1, COL6A2, COL6A5, COL6A6, COL6A3, COL9A2, COL9A1, COL9A3, LAMA5, LAMA3, LAMA4, LAMB2, LAMB3, LAMB4, LAMC2, LAMC3, CHAD, RELN, SPP1, VTN, TNC, TNXB, TNN, TNR, IBSP, LOC100064145) -> the complex of ITGB1 group (ITGB1, ITGB3, ITGB4, ITGB5, ITGB6, ITGB7, ITGB8) + ITGA2B group (ITGA2B, ITGA1, ITGA2, ITGA3, ITGA4, ITGA5, ITGA6, ITGAV, ITGA7, ITGA8, ITGA9, ITGA10, ITGA11)
- FLNA/FLNB --- the complex of ITGB1 group + ITGA2B group
- ZYX --- ACTN1/ACTN4; ACTB/ACTG1
- ACTN1/ACTN4 --- the complex of ITGB1 group + ITGA2B group
- VASP --- the complex of ITGB1 group + ITGA2B group; ACTB/ACTG1
- EMP2 --- ITGB1 group
- ITGB1 group --- CAV1/CAV2/CAV3; PRKCA/PRKCB/PRKCG
- ITGB1 group -> SRC; PTK2
- CAV1/CAV2/CAV3 -> FYN
- FYN -> SHC1 group (SHC1, SHC2, SHC3, SHC4) (phosphorylation)
- SHC1 group -> GRB2
- GRB2 -> SOS1/SOS2
- SOS1/SOS2 -> HRAS
- HRAS -> PIK3CD group (PIK3CD, PIK3CB, PIK3CA, PIK3R1, PIK3R3, PIK3R2); RAF1
- PIK3CD group is linked to ILK, PDPK1, AKT3/AKT1/AKT2 and VAV3/VAV1/VAV2 via Phosphatidylinositol-3,4,5-trisphosphate
- PDPK1 phosphorylates AKT3/AKT1/AKT2
- AKT3/AKT1/AKT2 -| GSK3B (phosphorylation)
- GSK3B -| CTNNB1 (phosphorylation)
- CTNNB1 => CCND1/CCND2/CCND3
- ILK --- PXN
- ILK phosphorylates AKT3/AKT1/AKT2
- PXN --- the complex of ITGB1 group + ITGA2B group; VCL; PARVB/PARVG/PARVA
- PXN ..> ACTB/ACTG1
- PARVB/PARVG/PARVA --- the complex of ITGB1 group + ITGA2B group; ILK; ACTB/ACTG1
- VCL --- ACTN1/ACTN4; TLN2/TLN1; ACTB/ACTG1
- TLN2/TLN1 --- the complex of ITGB1 group + ITGA2B group
- VAV3/VAV1/VAV2 -> RAC1/RAC2/RAC3
- RAC1/RAC2/RAC3 -> PAK1 group (PAK1, PAK2, PAK3, PAK4, PAK5, PAK6)
- RAC1/RAC2/RAC3 ..> MAPK8/MAPK10/MAPK9 (phosphorylation)
- RAC1/RAC2/RAC3 -> ACTB/ACTG1 (indirect effect)
- PAK1 group phosphorylates RAF1 and MAP2K1
- PAK1 group -| MYLK4 group (MYLK4, MYLK2, MYLK3, MYLK) (phosphorylation)
- MYLK4 group -> MYL2 group (MYL2, MYL5, MYL7, MYL9, MYL10, MYL11, LOC100051370, LOC100062440, 111771616 [MYL12]) (phosphorylation)
- MYL2 group -> ACTB/ACTG1
- RAF1 phosphorylates MAP2K1
- RAF1 -| BAD (phosphorylation)
- MAP2K1 phosphorylates MAPK1/MAPK3
- MAP2K1 -| BAD (phosphorylation)
- MAPK1/MAPK3 phosphorylates ELK1 and BCL2
- ELK1 => CCND1/CCND2/CCND3; BIRC2/BIRC3/XIAP
- MAPK8/MAPK10/MAPK9 phosphorylates JUN
- JUN => CCND1/CCND2/CCND3
- PRKCA/PRKCB/PRKCG -> PTK2 (phosphorylation)
- PTK2 -> PIK3CD group; GRB2
- PTK2 phosphorylates SRC, RASGRF1 and BCAR1
- PTK2 -> SHC1 group; PXN (phosphorylation)
- PTK2 ..> CAPN2
- RASGRF1 -> RHOA
- RHOA -> DIAPH1; ROCK1/ROCK2; PIP5K1B/PIP5K1A/PIP5K1C
- ROCK1/ROCK2 phosphorylates MYL2 group
- ROCK1/ROCK2 -| PPP1CC group (PPP1CC, PPP1CA, PPP1CB, PPP1R12A, PPP1R12B) (phosphorylation)
- PPP1CC group -| MYL2 group (dephosphorylation)
- DIAPH1 ..> ACTB/ACTG1
- PIP5K1B/PIP5K1A/PIP5K1C is linked to VCL and ACTB/ACTG1 via 1-Phosphatidyl-D-myo-inositol 4,5-bisphosphate
- SRC phosphorylates ARHGAP35/ARHGAP5
- ARHGAP35/ARHGAP5 -| RHOA
- CAPN2 -| TLN2/TLN1
- BCAR1 -> CRKL/CRK
- CRKL/CRK -> DOCK1; RAPGEF1; PXN
- RAPGEF1 -> RAP1A/RAP1B/100049912 [RAP1A]
- RAP1A/RAP1B/100049912 [RAP1A] -> MAPK8/MAPK10/MAPK9; BRAF
- BRAF phosphorylates MAP2K1
- DOCK1 -> RAC1/RAC2/RAC3
- PTEN -| PTK2 (dephosphorylation)
- PTEN -| Phosphatidylinositol-3,4,5-trisphosphate (dephosphorylation)
- Phosphatidylinositol-3,4,5-trisphosphate -> ILK; PDPK1; AKT3/AKT1/AKT2
- CDC42 -> PAK1 group
- CDC42 -> ACTB/ACTG1; RAC1/RAC2/RAC3 (indirect effect)
- EGF group (EGF, PDGFA, PDGFB, VEGFA, VEGFB, PGF, VEGFD, VEGFC, PDGFD, PDGFC, IGF1, HGF) -> EGFR group (EGFR, PDGFRA, ERBB2, IGF1R, PDGFRB, FLT1, FLT4, KDR, MET)
- EGFR group -> SHC1 group; PTK2; PIK3CD group
- EMP1 --- EGFR group

[Genes]
- ITGA2B (100009697): integrin alpha-IIb precursor [K06476]
- ITGB3 (100009709): integrin beta-3 precursor [K06493]
- COL9A2 (100009713): collagen alpha-2(IX) chain [K08131]
- VEGFA (100033839): vascular endothelial growth factor A precursor [K05448]
- COL1A1 (100033877): collagen alpha-1(I) chain [K06236]
- ACTB (100033878): actin, cytoplasmic 1 [K05692]
- COMP (100033911): cartilage oligomeric matrix protein precursor [K04659]
- FLT1 (100033957): vascular endothelial growth factor receptor 1 precursor [K05096; EC 2.7.10.1]
- KDR (100033959): vascular endothelial growth factor receptor 2 isoform X2 [K05098; EC 2.7.10.1]
- ROCK1 (100034056): rho-associated protein kinase 1 [K04514; EC 2.7.11.39]
- FN1 (100034189): fibronectin isoform X1 [K05717]
- IGF1 (100034198): insulin-like growth factor I precursor [K05459]
- COL4A3 (100037402): collagen alpha-3(IV) chain [K06237]
- TNC (100049835): tenascin isoform X1 [K06252]
- HGF (100049848): hepatocyte growth factor isoform X1 [K05460]
- 100049912: Ras-related protein Rap-1A [K04353]
- COL6A1 (100050035): collagen alpha-1(VI) chain [K06238]
- THBS2 (100050044): thrombospondin-2 precursor [K04659]
- MYLK4 (100050092): myosin light chain kinase family member 4 isoform X1 [K00907; EC 2.7.11.18]
- ACTG1 (100050139): actin, cytoplasmic 2 [K05692]
- RASGRF1 (100050202): ras-specific guanine nucleotide-releasing factor 1 isoform X1 [K04349]
- PIK3R1 (100050227): phosphatidylinositol 3-kinase regulatory subunit alpha isoform X3 [K02649]
- PIP5K1B (100050520): phosphatidylinositol 4-phosphate 5-kinase type-1 beta isoform X1 [K00889; EC 2.7.1.68]
- PARVB (100050839): beta-parvin [K06275]
- CRKL (100050855): crk-like protein [K04438]
- VEGFD (100050877): vascular endothelial growth factor D isoform X1 [K05449]
- PARVG (100050914): gamma-parvin isoform X1 [K06275]
- BCL2 (100050934): apoptosis regulator Bcl-2 isoform X1 [K02161]
- RAF1 (100051110): RAF proto-oncogene serine/threonine-protein kinase isoform X1 [K04366; EC 2.7.11.1]
- CCND2 (100051150): G1/S-specific cyclin-D2 [K10151]
- EMP2 (100051255): epithelial membrane protein 2 [K26256]
- ITGB6 (100051266): integrin beta-6 isoform X2 [K06589]
- PGF (100051349): placenta growth factor isoform X1 [K16859]
- LOC100051370 (100051370): myosin regulatory light polypeptide 9 isoform X2 [K12757]
- ELK1 (100051388): ETS domain-containing protein Elk-1 [K04375]
- PAK5 (100051415): serine/threonine-protein kinase PAK 5 [K05736; EC 2.7.11.1]
- MYL5 (100051591): LOW QUALITY PROTEIN: myosin light chain 5 [K12753]
- PIK3CD (100051623): phosphatidylinositol 4,5-bisphosphate 3-kinase catalytic subunit delta isoform isoform X1 [K00922; EC 2.7.1.153]
- ITGB4 (100051679): integrin beta-4 isoform X1 [K06525]
- COL1A2 (100051715): collagen alpha-2(I) chain [K06236]
- PIK3CB (100051753): phosphatidylinositol 4,5-bisphosphate 3-kinase catalytic subunit beta isoform [K00922; EC 2.7.1.153]
- MAPK8 (100051798): mitogen-activated protein kinase 8 isoform X1 [K04440; EC 2.7.11.24]
- GRB2 (100051866): growth factor receptor-bound protein 2 [K04364]
- RAP1B (100052025): ras-related protein Rap-1b [K07836]
- PIK3R3 (100052122): phosphatidylinositol 3-kinase regulatory subunit gamma isoform X1 [K02649]
- MAPK10 (100052608): mitogen-activated protein kinase 10 isoform X1 [K04440; EC 2.7.11.24]
- IBSP (100052979): bone sialoprotein 2 [K06253]
- SPP1 (100053029): osteopontin [K06250]
- ACTN1 (100053070): alpha-actinin-1 isoform X1 [K05699]
- RHOA (100053343): transforming protein RhoA [K04513]
- ITGB8 (100053462): integrin beta-8 [K06591]
- LAMB2 (100053539): laminin subunit beta-2 isoform X1 [K06243]
- MYLK2 (100053698): myosin light chain kinase 2, skeletal/cardiac muscle [K00907; EC 2.7.11.18]
- PXN (100053811): paxillin isoform X1 [K05760]
- SOS1 (100053889): son of sevenless homolog 1 isoform X1 [K03099]
- TLN2 (100054133): talin-2 isoform X1 [K06271]
- PAK3 (100054315): serine/threonine-protein kinase PAK 3 isoform X3 [K05733; EC 2.7.11.1]
- ITGA9 (100054374): integrin alpha-9 isoform X1 [K06585]
- COL4A5 (100054545): collagen alpha-5(IV) chain isoform X5 [K06237]
- RAC2 (100054701): ras-related C3 botulinum toxin substrate 2 isoform X2 [K07860]
- RAC3 (100054738): ras-related C3 botulinum toxin substrate 3 isoform X1 [K07861]
- ERBB2 (100054739): receptor tyrosine-protein kinase erbB-2 isoform X1 [K05083; EC 2.7.10.1]
- AKT3 (100054961): RAC-gamma serine/threonine-protein kinase isoform X1 [K04456; EC 2.7.11.1]
- ITGB1 (100055024): integrin beta-1 precursor [K05719]
- PDGFA (100055086): platelet-derived growth factor subunit A isoform X1 [K04359]
- CAPN2 (100055184): calpain-2 catalytic subunit [K03853; EC 3.4.22.53]
- MYL9 (100055199): myosin regulatory light polypeptide 9 [K12755]
- VEGFB (100055238): vascular endothelial growth factor B isoform X1 [K16858]
- CTNNB1 (100055241): catenin beta-1 [K02105]
- LAMC1 (100055269): laminin subunit gamma-1 [K05635]
- COL6A2 (100055332): collagen alpha-2(VI) chain isoform X1 [K06238]
- BAD (100055447): bcl2-associated agonist of cell death [K02158]
- HRAS (100055481): GTPase HRas isoform X1 [K02833]
- TLN1 (100055501): talin-1 isoform X3 [K06271]
- DOCK1 (100055697): dedicator of cytokinesis protein 1 isoform X1 [K13708]
- IGF1R (100055698): insulin-like growth factor 1 receptor [K05087; EC 2.7.10.1]
- SHC4 (100055699): SHC-transforming protein 4 [K17449]
- CAV1 (100055975): caveolin-1 [K06278]
- MET (100056013): hepatocyte growth factor receptor precursor [K05099; EC 2.7.10.1]
- ARHGAP5 (100056199): rho GTPase-activating protein 5 isoform X1 [K13709]
- ITGA3 (100056202): integrin alpha-3 isoform X1 [K06482]
- ITGA8 (100056217): integrin alpha-8 [K06584]
- MYLK3 (100056559): myosin light chain kinase 3 isoform X1 [K00907; EC 2.7.11.18]
- LAMB3 (100056564): laminin subunit beta-3 [K06244]
- COL9A1 (100057208): collagen alpha-1(IX) chain isoform X1 [K08131]
- THBS1 (100057478): thrombospondin-1 precursor [K16857]
- MAPK1 (100057701): mitogen-activated protein kinase 1 isoform X2 [K04371; EC 2.7.11.24]
- VAV3 (100057737): guanine nucleotide exchange factor VAV3 isoform X1 [K05730]
- MAPK9 (100057961): mitogen-activated protein kinase 9 isoform X1 [K04440; EC 2.7.11.24]
- FLNB (100057963): filamin-B isoform X1 [K27392]
- LAMA5 (100058057): laminin subunit alpha-5 [K06240]
- PIK3CA (100058141): phosphatidylinositol 4,5-bisphosphate 3-kinase catalytic subunit alpha isoform isoform X1 [K00922; EC 2.7.1.153]
- PPP1CC (100058160): serine/threonine-protein phosphatase PP1-gamma catalytic subunit [K06269; EC 3.1.3.16]
- CDC42 (100058188): cell division control protein 42 homolog [K04393]
- PTK2 (100058245): focal adhesion kinase 1 isoform X12 [K05725; EC 2.7.10.2]
- FLNA (100058256): filamin-A isoform X1 [K04437]
- RELN (100058621): reelin isoform X1 [K06249; EC 3.4.21.-]
- COL9A3 (100058660): collagen alpha-3(IX) chain [K08131]
- ITGA7 (100058756): integrin alpha-7 isoform X1 [K06583]
- CAV3 (100058881): caveolin-3 [K12959]
- RAP1A (100058930): ras-related protein Rap-1A [K04353]
- VTN (100059034): vitronectin [K06251]
- PPP1CA (100059233): serine/threonine-protein phosphatase PP1-alpha catalytic subunit [K06269; EC 3.1.3.16]
- TNXB (100059315): tenascin-X isoform X7 [K06252]
- VWF (100059472): von Willebrand factor precursor [K03900]
- PIP5K1A (100059655): phosphatidylinositol 4-phosphate 5-kinase type-1 alpha [K00889; EC 2.7.1.68]
- PDGFRA (100059815): platelet-derived growth factor receptor alpha [K04363; EC 2.7.10.1]
- LAMA1 (100059860): laminin subunit alpha-1 isoform X1 [K05637]
- COL4A6 (100060112): collagen alpha-6(IV) chain isoform X1 [K06237]
- PAK2 (100060183): serine/threonine-protein kinase PAK 2 [K04410; EC 2.7.11.1]
- LAMB1 (100060360): laminin subunit beta-1 [K05636]
- LAMB4 (100060434): laminin subunit beta-4 isoform X1 [K06245]
- MYL10 (100060444): myosin regulatory light chain 10 [K12756]
- PPP1R12A (100060501): protein phosphatase 1 regulatory subunit 12A isoform X1 [K06270]
- XIAP (100060870): E3 ubiquitin-protein ligase XIAP isoform X1 [K04725; EC 2.3.2.27]
- VEGFC (100060890): vascular endothelial growth factor C isoform X1 [K05449]
- GSK3B (100061033): glycogen synthase kinase-3 beta isoform X6 [K03083; EC 2.7.11.26]
- AKT1 (100061130): RAC-alpha serine/threonine-protein kinase isoform X1 [K04456; EC 2.7.11.1]
- BIRC2 (100061273): baculoviral IAP repeat-containing protein 2 [K16060]
- PDGFD (100061488): platelet-derived growth factor D isoform X1 [K05450]
- TNN (100061556): tenascin-N isoform X3 [K06252]
- TNR (100061691): tenascin-R isoform X1 [K06252]
- RAC1 (100061732): ras-related C3 botulinum toxin substrate 1 isoform X1 [K04392]
- SHC3 (100061926): SHC-transforming protein 3 [K17448]
- PDGFC (100062015): platelet-derived growth factor C isoform X2 [K05450]
- COL4A4 (100062160): collagen alpha-4(IV) chain isoform X1 [K06237]
- PTEN (100062388): phosphatidylinositol 3,4,5-trisphosphate 3-phosphatase and dual-specificity protein phosphatase PTEN [K01110; EC 3.1.3.16, 3.1.3.48, 3.1.3.67]
- LOC100062440 (100062440): myosin regulatory light chain 12B [K12757]
- PRKCG (100062549): protein kinase C gamma type [K19663; EC 2.7.11.13]
- SHC1 (100063053): SHC-transforming protein 1 isoform X2 [K06279]
- PAK1 (100063217): serine/threonine-protein kinase PAK 1 [K04409; EC 2.7.11.1]
- PRKCA (100063318): protein kinase C alpha type isoform X1 [K02677; EC 2.7.11.13]
- ITGA2 (100063367): integrin alpha-2 [K06481]
- ITGA1 (100063434): integrin alpha-1 precursor [K06480]
- THBS3 (100063449): thrombospondin-3 isoform X1 [K04659]
- EMP1 (100063668): epithelial membrane protein 1 [K26255]
- ITGB7 (100063747): integrin beta-7 isoform X2 [K06590]
- PPP1R12B (100063928): protein phosphatase 1 regulatory subunit 12B isoform X15 [K12329]
- ITGA6 (100064056): integrin alpha-6 isoform X1 [K06485]
- LOC100064145 (100064145): collagen alpha-4(VI) chain-like [K06238]
- VCL (100064165): vinculin isoform X1 [K05700]
- COL6A5 (100064173): collagen alpha-5(VI) chain isoform X1 [K06238]
- COL6A6 (100064285): collagen alpha-6(VI) chain isoform X1 [K06238]
- ITGA5 (100064655): integrin alpha-5 [K06484]
- AKT2 (100064671): RAC-beta serine/threonine-protein kinase [K04456; EC 2.7.11.1]
- MYL7 (100065012): myosin regulatory light chain 2, atrial isoform isoform X1 [K12754]
- ITGA10 (100065205): integrin alpha-10 isoform X4 [K06586]
- ITGA11 (100065211): integrin alpha-11 isoform X1 [K06587]
- MYL11 (100065683): myosin regulatory light chain 2, skeletal muscle isoform [K12758]
- BRAF (100065760): serine/threonine-protein kinase B-raf isoform X2 [K04365; EC 2.7.11.1]
- ARHGAP35 (100065944): rho GTPase-activating protein 35 [K05732]
- MAP2K1 (100065996): dual specificity mitogen-activated protein kinase kinase 1 isoform X2 [K04368; EC 2.7.12.2]
- VAV1 (100066010): proto-oncogene vav [K05730]
- COL4A1 (100066148): collagen alpha-1(IV) chain [K06237]
- MAPK3 (100066173): mitogen-activated protein kinase 3 [K04371; EC 2.7.11.24]
- COL4A2 (100066264): collagen alpha-2(IV) chain [K06237]
- SOS2 (100066282): son of sevenless homolog 2 isoform X1 [K03099]
- ACTN4 (100066343): alpha-actinin-4 isoform X1 [K05699]
- COL6A3 (100066356): collagen alpha-3(VI) chain isoform X3 [K06238]
- CCND3 (100066590): G1/S-specific cyclin-D3 isoform X3 [K10152]
- FLT4 (100066773): vascular endothelial growth factor receptor 3 isoform X1 [K05097; EC 2.7.10.1]
- LAMA4 (100066875): laminin subunit alpha-4 isoform X2 [K06241]
- PAK4 (100067000): serine/threonine-protein kinase PAK 4 isoform X1 [K05734; EC 2.7.11.1]
- JUN (100067469): transcription factor AP-1 [K04448]
- EGFR (100067755): epidermal growth factor receptor isoform X1 [K04361; EC 2.7.10.1]
- ITGA4 (100067886): integrin alpha-4 isoform X1 [K06483]
- ITGAV (100068706): integrin alpha-V isoform X1 [K06487]
- BIRC3 (100068894): baculoviral IAP repeat-containing protein 3 [K16060]
- BCAR1 (100068908): breast cancer anti-estrogen resistance protein 1 isoform X1 [K05726]
- VAV2 (100069175): guanine nucleotide exchange factor VAV2 isoform X1 [K05730]
- PRKCB (100069215): protein kinase C beta type isoform X1 [K19662; EC 2.7.11.13]
- RAPGEF1 (100069527): rap guanine nucleotide exchange factor 1 isoform X8 [K06277]
- LAMC3 (100069663): laminin subunit gamma-3 [K06247]
- SRC (100069870): proto-oncogene tyrosine-protein kinase Src isoform X1 [K05704; EC 2.7.10.2]
- ILK (100070066): integrin-linked protein kinase isoform X1 [K06272; EC 2.7.11.1]
- PDGFB (100070283): platelet-derived growth factor subunit B isoform X1 [K17386]
- ITGB5 (100070376): integrin beta-5 [K06588]
- MYLK (100070482): myosin light chain kinase, smooth muscle isoform X1 [K00907; EC 2.7.11.18]
- VASP (100070851): vasodilator-stimulated phosphoprotein isoform X1 [K06274]
- PPP1CB (100071067): serine/threonine-protein phosphatase PP1-beta catalytic subunit [K06269; EC 3.1.3.16]
- CAV2 (100071136): caveolin-2 [K12958]
- PAK6 (100071463): serine/threonine-protein kinase PAK 6 [K05735; EC 2.7.11.1]
- PARVA (100071481): alpha-parvin [K06275]
- PDGFRB (100071665): platelet-derived growth factor receptor beta isoform X2 [K05089; EC 2.7.10.1]
- DIAPH1 (100072186): protein diaphanous homolog 1 isoform X1 [K05740]
- ROCK2 (100072339): rho-associated protein kinase 2 isoform X1 [K17388; EC 2.7.11.39]
- CRK (100072356): adapter molecule crk isoform X1 [K04438]
- LAMA2 (100073067): laminin subunit alpha-2 isoform X3 [K05637]
- THBS4 (100073261): thrombospondin-4 [K04659]
- SHC2 (100146209): SHC-transforming protein 2 [K17447]
- PIK3R2 (100146348): phosphatidylinositol 3-kinase regulatory subunit beta [K02649]
- ZYX (100147478): zyxin [K06273]
- CHAD (100147607): chondroadherin [K06248]
- MYL2 (100147688): myosin regulatory light chain 2, ventricular/cardiac muscle isoform [K10351]
- PDPK1 (100630736): 3-phosphoinositide-dependent protein kinase 1 isoform X1 [K06276; EC 2.7.11.1]
- FYN (102149085): tyrosine-protein kinase Fyn isoform X1 [K05703; EC 2.7.10.2]
- CCND1 (102149114): G1/S-specific cyclin-D1 [K04503]
- EGF (106782874): pro-epidermal growth factor isoform X1 [K04357]
- 111771616: myosin regulatory light chain 12B-like [K12757]
- PIP5K1C (111774175): phosphatidylinositol 4-phosphate 5-kinase type-1 gamma isoform X1 [K00889; EC 2.7.1.68]
- LAMA3 (791238): laminin subunit alpha-3 isoform X1 [K06240]
- COL2A1 (791241): collagen alpha-1(II) chain precursor [K19719]
- LAMC2 (791245): laminin subunit gamma-2 precursor [K06246]

[Compounds on the reference map, across all species]
1-Phosphatidyl-D-myo-inositol 4,5-bisphosphate; Phosphatidylinositol-3,4,5-trisphosphate

This pathway is Focal adhesion - Equus caballus (horse).
KEGG pathway ecb04510
Class: Cellular Processes > Cellular community - eukaryotes

Cell-matrix adhesions play essential roles in important biological processes including cell motility, cell proliferation, cell differentiation, regulation of gene expression and cell survival. At the cell-extracellular matrix contact points, specialized structures are formed and termed focal adhesions, where bundles of actin filaments are anchored to transmembrane receptors of the integrin family through a multi-molecular complex of junctional plaque proteins. Some of the constituents of focal adhesions participate in the structural link between membrane receptors and the actin cytoskeleton, while others are signalling molecules, including different protein kinases and phosphatases, their substrates, and various adapter proteins. Integrin signaling is dependent upon the non-receptor tyrosine kinase activities of the FAK and src proteins as well as the adaptor protein functions of FAK, src and Shc to initiate downstream signaling events. These signalling events culminate in reorganization of the actin cytoskeleton; a prerequisite for changes in cell shape and motility, and gene expression. Similar morphological alterations and modulation of gene expression are initiated by the binding of growth factors to their respective receptors, emphasizing the considerable crosstalk between adhesion- and growth factor-mediated signalling.

[Related pathways]
- MAPK signaling pathway; Cytokine-cytokine receptor interaction; Phosphatidylinositol signaling system; Cell cycle; PI3K-Akt signaling pathway; Wnt signaling pathway; ECM-receptor interaction; Regulation of actin cytoskeleton

[References]
- Berman AE et al. Integrins: structure and signaling. Biochemistry (Mosc) 68:1284-99 (2003) doi:10.1023/b:biry.0000011649.03634.74
- Lee JW and Juliano R. Mitogenic signal transduction by integrin- and growth factor receptor-mediated pathways. Mol Cells 17:188-202 (2004)
- Danen EH and Yamada KM. Fibronectin, integrins, and growth control. J Cell Physiol 189:1-13 (2001) doi:10.1002/jcp.1137
- Guo W and Giancotti FG. Integrin signalling during tumour progression. Nat Rev Mol Cell Biol 5:816-26 (2004) doi:10.1038/nrm1490
- Petit V and Thiery JP. Focal adhesions: structure and dynamics. Biol Cell 92:477-94 (2000) doi:10.1016/S0248-4900(00)01101-1
- Stupack DG and Cheresh DA. Get a ligand, get a life: integrins, signaling and cell survival. J Cell Sci 115:3729-38 (2002) doi:10.1242/jcs.00071
- Parsons JT. Focal adhesion kinase: the first ten years. J Cell Sci 116:1409-16 (2003) doi:10.1242/jcs.00373
- Mitra SK et al. Focal adhesion kinase: in command and control of cell motility. Nat Rev Mol Cell Biol 6:56-68 (2005) doi:10.1038/nrm1549
- Comoglio PM et al. Interactions between growth factor receptors and adhesion molecules: breaking the rules. Curr Opin Cell Biol 15:565-71 (2003) doi:10.1016/S0955-0674(03)00096-6
- Schlaepfer DD and Mitra SK. Multiple connections link FAK to cell motility and invasion. Curr Opin Genet Dev 14:92-101 (2004) doi:10.1016/j.gde.2003.12.002
- Burridge K and Wennerberg K. Rho and Rac take center stage. Cell 116:167-79 (2004) doi:10.1016/S0092-8674(04)00003-0
- Schmitz AA et al. Rho GTPases: signaling, migration, and invasion. Exp Cell Res 261:1-12 (2000) doi:10.1006/excr.2000.5049
- Vanhaesebroeck B and Alessi DR. The PI3K-PDK1 connection: more than just a road to PKB. Biochem J 346 Pt 3:561-76 (2000) doi:10.1042/bj3460561
- Nicholson KM and Anderson NG. The protein kinase B/Akt signalling pathway in human malignancy. Cell Signal 14:381-95 (2002) doi:10.1016/S0898-6568(01)00271-6
- Oloumi A et al. Regulation of E-cadherin expression and beta-catenin/Tcf transcriptional activity by the integrin-linked kinase. Biochim Biophys Acta 1691:1-15 (2004) doi:10.1016/j.bbamcr.2003.12.002
- Turner CE. Paxillin and focal adhesion signalling. Nat Cell Biol 2:E231-6 (2000) doi:10.1038/35046659
- Hlobilkova A et al. The mechanism of action of the tumour suppressor gene PTEN. Biomed Pap Med Fac Univ Palacky Olomouc Czech Repub 147:19-25 (2003)
